# Histidine metabolism - Verrucosispora sp. NA02020
KEGG pathway ver00340
Organism: Verrucosispora sp. NA02020 (Prokaryotes > Bacteria > Actinomycetota > Micromonospora)
Projected from a reference pathway through KEGG orthologs, so not all of it need apply to this organism.
Class: Metabolism > Amino acid metabolism

[Histidine biosynthesis, PRPP => histidine (module M00026, complete in this genome)]
Step 1: 5-Phospho-alpha-D-ribose 1-diphosphate <=> 1-(5-Phospho-D-ribosyl)-ATP. 1-(5-Phospho-D-ribosyl)-ATP + Diphosphate <=> ATP + 5-Phospho-alpha-D-ribose 1-diphosphate (R01071, EC 2.4.2.17). Catalysed by ATP phosphoribosyltransferase: HUT12_11215.
Step 2: 1-(5-Phospho-D-ribosyl)-ATP => Phosphoribosyl-AMP. 1-(5-Phospho-D-ribosyl)-ATP + H2O <=> Phosphoribosyl-AMP + Diphosphate (R04035, EC 3.6.1.31). Catalysed by phosphoribosyl-ATP pyrophosphohydrolase: HUT12_11210.
Step 3: Phosphoribosyl-AMP => 5-(5-Phospho-D-ribosylaminoformimino)-1-(5-phosphoribosyl)-imidazole-4-carboxamide. Phosphoribosyl-AMP + H2O <=> 5-(5-Phospho-D-ribosylaminoformimino)-1-(5-phosphoribosyl)-imidazole-4-carboxamide (R04037, EC 3.5.4.19). Catalysed by phosphoribosyl-AMP cyclohydrolase: hisI (HUT12_24080).
Step 4: 5-(5-Phospho-D-ribosylaminoformimino)-1-(5-phosphoribosyl)-imidazole-4-carboxamide <=> N-(5'-Phospho-D-1'-ribulosylformimino)-5-amino-1-(5''-phospho-D-ribosyl)-4-imidazolecarboxamide (R04640, EC 5.3.1.16). Catalysed by phosphoribosyl isomerase A: priA (HUT12_24155).
Step 5: N-(5'-Phospho-D-1'-ribulosylformimino)-5-amino-1-(5''-phospho-D-ribosyl)-4-imidazolecarboxamide => D-erythro-1-(Imidazol-4-yl)glycerol 3-phosphate. N-(5'-Phospho-D-1'-ribulosylformimino)-5-amino-1-(5''-phospho-D-ribosyl)-4-imidazolecarboxamide + L-Glutamine <=> D-erythro-1-(Imidazol-4-yl)glycerol 3-phosphate + 1-(5'-Phosphoribosyl)-5-amino-4-imidazolecarboxamide + L-Glutamate (R04558, EC 4.3.2.10). Catalysed by imidazole glycerol-phosphate synthase subunit HisF: hisF (HUT12_24150); imidazole glycerol-phosphate synthase subunit HisH: hisH (HUT12_24165).
Step 6: D-erythro-1-(Imidazol-4-yl)glycerol 3-phosphate => 3-(Imidazol-4-yl)-2-oxopropyl phosphate. D-erythro-1-(Imidazol-4-yl)glycerol 3-phosphate <=> 3-(Imidazol-4-yl)-2-oxopropyl phosphate + H2O (R03457, EC 4.2.1.19). Catalysed by imidazoleglycerol-phosphate dehydratase: hisB (HUT12_24175).
Step 7: 3-(Imidazol-4-yl)-2-oxopropyl phosphate <=> L-Histidinol phosphate. L-Histidinol phosphate + 2-Oxoglutarate <=> 3-(Imidazol-4-yl)-2-oxopropyl phosphate + L-Glutamate (R03243, EC 2.6.1.9). Catalysed by histidinol-phosphate aminotransferase: HUT12_24180, HUT12_26170, hisC (HUT12_30135).
Step 8: L-Histidinol phosphate => L-Histidinol. L-Histidinol phosphate + H2O <=> L-Histidinol + Orthophosphate (R03013, EC 3.1.3.15). Catalysed by histidinol-phosphatase: hisN (HUT12_27335).
Step 9: L-Histidinol => L-Histidinal. L-Histidinol + NAD+ <=> L-Histidinal + NADH + H+ (R03012, EC 1.1.1.23). Catalysed by histidinol dehydrogenase: hisD (HUT12_24185).
Step 10: L-Histidinal => L-Histidine. L-Histidinal + H2O + NAD+ <=> L-Histidine + NADH + H+ (R01163, EC 1.1.1.23). Catalysed by histidinol dehydrogenase: hisD.

[Ergothioneine biosynthesis, bacteria, histidine => ergothioneine (module M01062, partly present)]
Step 1: L-Glutamate + L-Cysteine => gamma-L-Glutamyl-L-cysteine. ATP + L-Glutamate + L-Cysteine <=> ADP + Orthophosphate + gamma-L-Glutamyl-L-cysteine (R00894, EC 6.3.2.2). Catalysed by glutamate---cysteine ligase: HUT12_20345.
Step 2: New starting compound: L-Histidine => Hercynine. L-Histidine + 3 S-Adenosyl-L-methionine + H+ <=> Hercynine + 3 S-Adenosyl-L-homocysteine (R01169, EC 2.1.1.44). Catalysed by L-histidine Nalpha-methyltransferase: egtD (HUT12_20330).
Step 3: gamma-L-Glutamyl-L-cysteine + Hercynine => gamma-L-Glutamyl-S-(hercyn-2-yl)-L-cysteine S-oxide. Hercynine + gamma-L-Glutamyl-L-cysteine + Oxygen <=> gamma-L-Glutamyl-S-(hercyn-2-yl)-L-cysteine S-oxide + H2O (R11013, EC 1.14.99.50). Catalysed by gamma-glutamyl hercynylcysteine S-oxide synthase: HUT12_20340.
Step 4: gamma-L-Glutamyl-S-(hercyn-2-yl)-L-cysteine S-oxide => S-(Hercyn-2-yl)-L-cysteine S-oxide. gamma-L-Glutamyl-S-(hercyn-2-yl)-L-cysteine S-oxide + H2O <=> S-(Hercyn-2-yl)-L-cysteine S-oxide + L-Glutamate (R11021, EC 3.5.1.118). Catalysed by gamma-glutamyl hercynylcysteine S-oxide hydrolase: egtC (HUT12_20335).
Step 5: S-(Hercyn-2-yl)-L-cysteine S-oxide => Ergothioneine. Reaction R11023. No gene is listed for this step.

[Histidine degradation, histidine => N-formiminoglutamate => glutamate (module M00045, partly present)]
Step 1: L-Histidine => Urocanate. L-Histidine <=> Urocanate + Ammonia (R01168, EC 4.3.1.3). Catalysed by histidine ammonia-lyase: hutH (HUT12_06910).
Step 2: Urocanate => 4-Imidazolone-5-propanoate. 4-Imidazolone-5-propanoate <=> Urocanate + H2O (R02914, EC 4.2.1.49). Catalysed by urocanate hydratase: HUT12_06930.
Step 3: 4-Imidazolone-5-propanoate => N-Formimino-L-glutamate. 4-Imidazolone-5-propanoate + H2O <=> N-Formimino-L-glutamate (R02288, EC 3.5.2.7). Catalysed by imidazolonepropionase: HUT12_06915.
Step 4: N-Formimino-L-glutamate => N-Formyl-L-glutamate. Reaction R02286. No gene is listed for this step.
Step 5: N-Formyl-L-glutamate => L-Glutamate. Reaction R00525. No gene is listed for this step.

[Further reactions]
- Imidazole-4-acetaldehyde => Imidazole-4-acetate. Imidazole-4-acetaldehyde + NAD+ + H2O <=> Imidazole-4-acetate + NADH + H+ (R04065, EC 1.2.1.3). Catalysed by aldehyde dehydrogenase (NAD+): HUT12_04260, HUT12_14015, HUT12_17280.
- N-Methylhistamine => Methylimidazole acetaldehyde. N-Methylhistamine + H2O + Oxygen <=> Methylimidazole acetaldehyde + Ammonia + Hydrogen peroxide (R04674, EC 1.4.3.4). Catalysed by monoamine oxidase: HUT12_18760.

[Modules complete in this genome]
- Histidine biosynthesis, PRPP => histidine (M00026)
